# RNA degradation - Carboxydocella thermautotrophica
KEGG pathway cthm03018
Organism: Carboxydocella thermautotrophica (Prokaryotes > Bacteria > Clostridia > Carboxydocella)
Derived from the reference map by orthology, which does not show that the pathway is active here.
Only part of this genome's gene assignments is listed here.
Class: Genetic Information Processing > Folding, sorting and degradation

The correct processing, quality control and turnover of cellular RNA molecules are critical to many aspects in the expression of genetic information. In eukaryotes, two major pathways of mRNA decay exist and both pathways are initiated by poly(A) shortening of the mRNA. In the 5' to 3' pathway, this is followed by decapping which then permits the 5' to 3' exonucleolytic degradation of transcripts. In the 3' to 5' pathway, the exosome, a large multisubunit complex, plays a key role. The exosome exists in archaeal cells, too. In bacteria, endoribonuclease E, a key enzyme involved in RNA decay and processing, organizes a protein complex called degradosome. RNase E or R interacts with the phosphate-dependent exoribonuclease polynucleotide phosphorylase, DEAD-box helicases, and additional factors in the RNA-degrading complex.

Genes
CFE_0679: 6-phosphofructokinase 1 [K00850; EC 2.7.1.11]
CFE_1535: polyribonucleotide nucleotidyltransferase [K00962; EC 2.7.7.8]
CFE_0550: enolase 1/2/3 [K01689; EC 4.2.1.11]
CFE_0329: transcription termination factor Rho [K03628]
CFE_1450: host factor-I protein [K03666]
CFE_0807: molecular chaperone DnaK [K04043]
CFE_0581: chaperonin GroEL [K04077; EC 5.6.1.7]
CFE_1361: ATP-dependent RNA helicase DeaD [K05592; EC 5.6.2.7]
CFE_1523: ribonuclease J [K12574; EC 3.1.-.-]
CFE_1364: ribonucrease Y [K18682; EC 3.1.-.-]
